# Lipoic acid metabolism - Qipengyuania xiapuensis
KEGG pathway qxi00785
Organism: Qipengyuania xiapuensis (Prokaryotes > Bacteria > Alphaproteobacteria > Qipengyuania)
Projected from a reference pathway through KEGG orthologs, so not all of it need apply to this organism.
Only part of this genome's gene assignments is listed here.
Class: Metabolism > Metabolism of cofactors and vitamins

Pyruvate oxidation, pyruvate => acetyl-CoA (module M00307, complete in this genome):
1) Pyruvate + Thiamin diphosphate => 2-(alpha-Hydroxyethyl)thiamine diphosphate. Pyruvate + Thiamin diphosphate <=> 2-(alpha-Hydroxyethyl)thiamine diphosphate + CO2 (R00014, EC 1.2.4.1). Catalysed by pyruvate dehydrogenase E1 component subunit alpha: pdhA (K3162_01305); pyruvate dehydrogenase E1 component subunit beta: K3162_01310.
2) 2-(alpha-Hydroxyethyl)thiamine diphosphate + Enzyme N6-(lipoyl)lysine <=> [Dihydrolipoyllysine-residue acetyltransferase] S-acetyldihydrolipoyllysine + Thiamin diphosphate (R03270, EC 1.2.4.1). Catalysed by pyruvate dehydrogenase E1 component subunit alpha: pdhA; pyruvate dehydrogenase E1 component subunit beta: K3162_01310.
3) [Dihydrolipoyllysine-residue acetyltransferase] S-acetyldihydrolipoyllysine => Acetyl-CoA + Enzyme N6-(dihydrolipoyl)lysine. Acetyl-CoA + Enzyme N6-(dihydrolipoyl)lysine <=> CoA + [Dihydrolipoyllysine-residue acetyltransferase] S-acetyldihydrolipoyllysine (R02569, EC 2.3.1.12). Catalysed by pyruvate dehydrogenase E2 component (dihydrolipoyllysine-residue acetyltransferase): K3162_01540.
  Alternative to steps 1-3: Pyruvate => Acetyl-CoA. Pyruvate + CoA + NAD+ <=> Acetyl-CoA + CO2 + NADH + H+ (R00209, EC 1.2.1.104). Catalysed by pyruvate dehydrogenase E1 component subunit alpha: pdhA; pyruvate dehydrogenase E1 component subunit beta: K3162_01310; dihydrolipoyl dehydrogenase: lpdA (K3162_01515), lpdA (K3162_02555); pyruvate dehydrogenase E2 component (dihydrolipoyllysine-residue acetyltransferase): K3162_01540.
4) Enzyme N6-(dihydrolipoyl)lysine <=> Enzyme N6-(lipoyl)lysine. Enzyme N6-(dihydrolipoyl)lysine + NAD+ <=> Enzyme N6-(lipoyl)lysine + NADH + H+ (R07618, EC 1.8.1.4). Catalysed by dihydrolipoyl dehydrogenase: lpdA.

Lipoic acid biosynthesis, plants and bacteria, octanoyl-ACP => dihydrolipoyl-E2/H (module M00881, complete in this genome):
1) Octanoyl-[acp] => [Lipoyl-carrier protein E2]-N6-octanoyl-L-lysine. Octanoyl-[acp] + Lipoyl-carrier protein E2 <=> [Lipoyl-carrier protein E2]-N6-octanoyl-L-lysine + Acyl-carrier protein (R12427, EC 2.3.1.181). Catalysed by lipoyl(octanoyl) transferase: lipB (K3162_10960).
2) [Lipoyl-carrier protein E2]-N6-octanoyl-L-lysine => Enzyme N6-(dihydrolipoyl)lysine. [Lipoyl-carrier protein E2]-N6-octanoyl-L-lysine + [Fe-S] cluster scaffold protein carrying a [4Fe-4S]2+ cluster + 2 S-Adenosyl-L-methionine + 2 Reduced [2Fe-2S] ferredoxin + 8 H+ <=> Enzyme N6-(dihydrolipoyl)lysine + [Fe-S] cluster scaffold protein + 2 Hydrogen sulfide + 4 Fe2+ + 2 L-Methionine + 2 5'-Deoxyadenosine + 2 Oxidized [2Fe-2S] ferredoxin (R12423, EC 2.8.1.8). Catalysed by lipoyl synthase: lipA (K3162_01390).
3) From the substrate of step 1: Octanoyl-[acp] => [Glycine cleavage system H]-N6-octanoyl-L-lysine. Octanoyl-[acp] + Glycine cleavage system H <=> [Glycine cleavage system H]-N6-octanoyl-L-lysine + Acyl-carrier protein (R12428, EC 2.3.1.181). Catalysed by lipoyl(octanoyl) transferase: lipB.
4) [Glycine cleavage system H]-N6-octanoyl-L-lysine => Dihydrolipoylprotein. [Glycine cleavage system H]-N6-octanoyl-L-lysine + [Fe-S] cluster scaffold protein carrying a [4Fe-4S]2+ cluster + 2 S-Adenosyl-L-methionine + 2 Reduced [2Fe-2S] ferredoxin + 8 H+ <=> Dihydrolipoylprotein + [Fe-S] cluster scaffold protein + 2 Hydrogen sulfide + 4 Fe2+ + 2 L-Methionine + 2 5'-Deoxyadenosine + 2 Oxidized [2Fe-2S] ferredoxin (R12424, EC 2.8.1.8). Catalysed by lipoyl synthase: lipA.

Glycine cleavage system (module M00621, partly present):
1) Glycine + Lipoylprotein <=> [Protein]-S8-aminomethyldihydrolipoyllysine + CO2 (R03425, EC 1.4.4.2). Catalysed by glycine cleavage system P protein (glycine dehydrogenase) subunit 1: gcvPA (K3162_10615).
2) [Protein]-S8-aminomethyldihydrolipoyllysine + Tetrahydrofolate <=> Dihydrolipoylprotein + 5,10-Methylenetetrahydrofolate + Ammonia (R04125, EC 2.1.2.10). Catalysed by glycine cleavage system T protein (aminomethyltransferase): gcvT (K3162_10600).
3) Dihydrolipoylprotein <=> Lipoylprotein. Dihydrolipoylprotein + NAD+ <=> Lipoylprotein + NADH + H+ (R03815, EC 1.8.1.4). Catalysed by dihydrolipoyl dehydrogenase: lpdA.
4) From the substrate of step 2: Glycine + Tetrahydrofolate => Ammonia + 5,10-Methylenetetrahydrofolate. Glycine + Tetrahydrofolate + NAD+ <=> 5,10-Methylenetetrahydrofolate + Ammonia + CO2 + NADH + H+ (R01221, EC 1.4.1.27). Catalysed by glycine cleavage system P protein (glycine dehydrogenase) subunit 1: gcvPA; dihydrolipoyl dehydrogenase: lpdA; glycine cleavage system T protein (aminomethyltransferase): gcvT; glycine cleavage system H protein: gcvH (K3162_10605).

Further reactions:
  Links Enzyme N6-(dihydrolipoyl)lysine + 2-Methylpropanoyl-CoA and [Dihydrolipoyllysine-residue (2-methylpropanoyl)transferase] S-(2-methylpropanoyl)dihydrolipoyllysine. 2-Methylpropanoyl-CoA + Enzyme N6-(dihydrolipoyl)lysine <=> CoA + [Dihydrolipoyllysine-residue (2-methylpropanoyl)transferase] S-(2-methylpropanoyl)dihydrolipoyllysine (R02662, EC 2.3.1.168). Catalysed by 2-oxoisovalerate dehydrogenase E2 component (dihydrolipoyl transacylase): K3162_12985.
  Links Enzyme N6-(dihydrolipoyl)lysine + (S)-2-Methylbutanoyl-CoA and [Dihydrolipoyllysine-residue (2-methylpropanoyl)transferase] S-(2-methylbutanoyl)dihydrolipoyllysine. (S)-2-Methylbutanoyl-CoA + Enzyme N6-(dihydrolipoyl)lysine <=> CoA + [Dihydrolipoyllysine-residue (2-methylpropanoyl)transferase] S-(2-methylbutanoyl)dihydrolipoyllysine (R03174, EC 2.3.1.168). Catalysed by 2-oxoisovalerate dehydrogenase E2 component (dihydrolipoyl transacylase): K3162_12985.
  Links Enzyme N6-(dihydrolipoyl)lysine + 3-Methylbutanoyl-CoA and [Dihydrolipoyllysine-residue (2-methylpropanoyl)transferase] S-(3-methylbutanoyl)dihydrolipoyllysine. 3-Methylbutanoyl-CoA + Enzyme N6-(dihydrolipoyl)lysine <=> CoA + [Dihydrolipoyllysine-residue (2-methylpropanoyl)transferase] S-(3-methylbutanoyl)dihydrolipoyllysine (R04097, EC 2.3.1.168). Catalysed by 2-oxoisovalerate dehydrogenase E2 component (dihydrolipoyl transacylase): K3162_12985.
  [Dihydrolipoyllysine-residue succinyltransferase] S-glutaryldihydrolipoyllysine => Enzyme N6-(dihydrolipoyl)lysine + Glutaryl-CoA. Glutaryl-CoA + Enzyme N6-(dihydrolipoyl)lysine <=> CoA + [Dihydrolipoyllysine-residue succinyltransferase] S-glutaryldihydrolipoyllysine (R02571, EC 2.3.1.61). Catalysed by 2-oxoglutarate dehydrogenase E2 component (dihydrolipoamide succinyltransferase): odhB (K3162_02550).
  [Dihydrolipoyllysine-residue succinyltransferase] S-succinyldihydrolipoyllysine => Succinyl-CoA + Enzyme N6-(dihydrolipoyl)lysine. Succinyl-CoA + Enzyme N6-(dihydrolipoyl)lysine <=> CoA + [Dihydrolipoyllysine-residue succinyltransferase] S-succinyldihydrolipoyllysine (R02570, EC 2.3.1.61). Catalysed by 2-oxoglutarate dehydrogenase E2 component (dihydrolipoamide succinyltransferase): odhB.

Modules complete in this genome:
  Pyruvate oxidation, pyruvate => acetyl-CoA (M00307)
  Lipoic acid biosynthesis, plants and bacteria, octanoyl-ACP => dihydrolipoyl-E2/H (M00881)
